Hydrogen sulfide biosynthesis in Aurantiacibacter spongiae

Class: Sulfur metabolism. Proteins placed by automatic annotation (unreviewed entries).

Sub-pathway: sulfite from sulfate
Step 1 of 3: sulfate adenylyltransferase (EC 2.7.7.4); adenylyl-sulfate kinase (EC 2.7.1.25). Genes: cysN (EG799_04610, A0A3N5D8M6)
  sulfate + ATP + H(+) = adenosine 5'-phosphosulfate + diphosphate [RHEA:18133]
  adenosine 5'-phosphosulfate + ATP = 3'-phosphoadenylyl sulfate + ADP + H(+) [RHEA:24152]
